# Mag
Organism: Rattus norvegicus (translated from human by orthology)
Identifier: P07722
Protein name: Myelin-associated glycoprotein

Regulation collected from pathway and interaction resources:
- Col9a3 acts on Mag [CellTalkDB, Cellinker, Fantom5, HPRD, Ramilowski2015, connectomeDB2020, iTALK; PMID 32196115, 2446864]
- Fyn activates Mag [HPRD, HPRD-phos, PhosphoPoint, PhosphoSite, SIGNOR, SPIKE, iPTMnet; PMID 7525550, 16713569]
- Mag (Myelin-associated glycoprotein) acts on Mag [Baccin2019, CellChatDB, Cellinker; PMID 26198319, 32196115]
- A0A8I6GJX8 acts on Mag [Cellinker, Wojtowicz2020; PMID 32822567]
- A6IS03 acts on Mag [CellTalkDB, Cellinker, Fantom5, HPRD, Ramilowski2015, connectomeDB2020, iTALK; PMID 2446864]
- A6JAJ1 acts on Mag [Cellinker, Wojtowicz2020; PMID 32822567]
- A6JVK7 acts on Mag [Cellinker, Wojtowicz2020; PMID 32822567]
- Cadm4 (Cell adhesion molecule 4) acts on Mag [Cellinker; PMID 31451613]
- Col2a1 acts on Mag [CellTalkDB, Cellinker, EMBRACE, Fantom5, HPRD, Ramilowski2015, connectomeDB2020, iTALK; PMID 2446864]
- Col3a1 (Collagen alpha-1(III) chain) acts on Mag [CellTalkDB, Cellinker, EMBRACE, Fantom5, HPRD, Ramilowski2015, connectomeDB2020, iTALK; PMID 2446864]
- Col9a1 acts on Mag [CellTalkDB, Cellinker, Fantom5, HPRD, Ramilowski2015, connectomeDB2020, iTALK; PMID 2446864]
- Fn1 acts on Mag [CellTalkDB, Cellinker, EMBRACE, Fantom5, HPRD, Ramilowski2015, connectomeDB2020, iTALK; PMID 11423128]
- Il18bp acts on Mag [Cellinker, Wojtowicz2020; PMID 32822567]
- Scn2b (Sodium channel regulatory subunit beta-2) acts on Mag [Cellinker, Wojtowicz2020; PMID 32822567]
- Siglec15 acts on Mag [Cellinker, Wojtowicz2020; PMID 32822567]
- Siglech acts on Mag [Cellinker, Wojtowicz2020; PMID 32822567]
- Sox10 (Transcription factor SOX-10) activates Mag [SPIKE; PMID 18634568]
- Sox10 (Transcription factor SOX-10) induces transcription of Mag [ExTRI, HOCOMOCO, TFactS, TFe, DoRothEA confidence A; PMID 17325040]
- Phosphorylation at Tyr620 by Fyn [HPRD, KEA, SIGNOR; PMID 7525550]
- Binding partners, no direction known: Prnp [HPRD, SPIKE; PMID 15146195, 16713569]